MapMan bin: Protein homeostasis > protein quality control > cytosolic  Hsp70 chaperone system > nucleotide exchange factor (FES1)
Species: Selaginella moellendorffii
Database: MapMan bin assignment (PLAZA 5.0)
Identifier: 19.1.5.3
Parent bin: Protein homeostasis > protein quality control > cytosolic  Hsp70 chaperone system

Genes assigned to this bin (1):
- SMO302G0018
